Pathway: Glycine, serine and threonine metabolism - Ornithodoros turicata (relapsing fever tick)
KEGG pathway oti00260
Organism: Ornithodoros turicata (relapsing fever tick) (Eukaryotes > Animals > other Arthropods > Chelicerates)
The steps and any description are KEGG's general ones. This genome's genes are matched to them by orthology.
Only part of this genome's gene assignments is listed here.
Class: Metabolism > Amino acid metabolism

Betaine metabolism, animals, betaine => glycine (module M00974, partly present)
Step 1: Betaine => N,N-Dimethylglycine. Betaine + L-Homocysteine <=> N,N-Dimethylglycine + L-Methionine (R02821, EC 2.1.1.5). Catalysed by betaine-homocysteine S-methyltransferase: 135388817.
Step 2: N,N-Dimethylglycine => Sarcosine. Reaction R01565.
Step 3: Sarcosine => Glycine. Sarcosine + Tetrahydrofolate + Electron-transferring flavoprotein <=> Glycine + 5,10-Methylenetetrahydrofolate + Reduced electron-transferring flavoprotein (R00611, EC 1.5.8.3). Catalysed by sarcosine dehydrogenase: Sardh (135368272).

Further reactions
* O-Phospho-L-serine => L-Serine. O-Phospho-L-serine + H2O <=> L-Serine + Orthophosphate (R00582, EC 3.1.3.3). Catalysed by phosphoserine phosphatase: aay (135369683).
* Dihydrolipoylprotein => Lipoylprotein. Dihydrolipoylprotein + NAD+ <=> Lipoylprotein + NADH + H+ (R03815, EC 1.8.1.4). Catalysed by dihydrolipoyl dehydrogenase: 135388288.
